UDP-alpha-D-xylose biosynthesis in Helicobacter canis NCTC 12740

Class: Nucleotide-sugar biosynthesis. Proteins placed by automatic annotation (unreviewed entries).

Other members. Genes: HMPREF2087_01769 (V8CGR5)
